Guanine degradation in Heyndrickxia oleronia

Class: Purine metabolism. Proteins placed by automatic annotation (unreviewed entries).

Sub-pathway: xanthine from guanine
Step 1 of 1: guanine deaminase (EC 3.5.4.3). Genes: BWZ43_10545 (A0A8E2LFQ1)
  guanine + H2O + H(+) = xanthine + NH4(+) [RHEA:14665]
